Adenosylcobalamin biosynthesis in Chloroflexus aurantiacus J-10-fl

Class: Cofactor biosynthesis. Proteins placed by automatic annotation (unreviewed entries).

Sub-pathway: sirohydrochlorin from precorrin-2
Step 1 of 1: precorrin-2 dehydrogenase (EC 1.3.1.76). Genes: Caur_2565 (A9WIP4)
  precorrin-2 + NAD(+) = sirohydrochlorin + NADH + 2 H(+) [RHEA:15613]

Sub-pathway: cob(II)yrinate a,c-diamide from sirohydrochlorin (anaerobic route)
Step 6 of 10: cobalt-precorrin-5B (C(1))-methyltransferase (EC 2.1.1.195). Genes: cbiD (Caur_2569, A9WIP8)
  Co-precorrin-5B + S-adenosyl-L-methionine = Co-precorrin-6A + S-adenosyl-L-homocysteine [RHEA:26285]
Step 10 of 10: cobyrinate a,c-diamide synthase (glutamine-hydrolyzing) (EC 6.3.5.11). Genes: cbiA (Caur_2563, A9WIP2)
  cob(II)yrinate + 2 L-glutamine + 2 ATP + 2 H2O = cob(II)yrinate a,c diamide + 2 L-glutamate + 2 ADP + 2 phosphate + 2 H(+) [RHEA:26289]

Sub-pathway: adenosylcobalamin from cob(II)yrinate a,c-diamide
Step 2 of 7: corrinoid adenosyltransferase (EC 2.5.1.17). Genes: Caur_3462 (A9WKL9)
  2 cob(II)alamin + reduced [electron-transfer flavoprotein] + 2 ATP = 2 adenosylcob(III)alamin + 2 triphosphate + oxidized [electron-transfer flavoprotein] + 3 H(+) [RHEA:28671]
  2 cob(II)yrinate a,c diamide + reduced [electron-transfer flavoprotein] + 2 ATP = 2 adenosylcob(III)yrinate a,c-diamide + 2 triphosphate + oxidized [electron-transfer flavoprotein] + 3 H(+) [RHEA:11528]
Step 5 of 7: adenosylcobinamide-phosphate guanylyltransferase (EC 2.7.7.62); adenosylcobinamide kinase (EC 2.7.1.156). Genes: Caur_2562 (A9WIP1)
  adenosylcob(III)inamide phosphate + GTP + H(+) = adenosylcob(III)inamide-GDP + diphosphate [RHEA:22712]
  adenosylcob(III)inamide + ATP = adenosylcob(III)inamide phosphate + ADP + H(+) [RHEA:15769]
  adenosylcob(III)inamide + GTP = adenosylcob(III)inamide phosphate + GDP + H(+) [RHEA:15765]
Step 7 of 7: adenosylcobinamide-GDP ribazoletransferase (EC 2.7.8.26). Genes: cobS (Caur_1198, A9WJX7)
  alpha-ribazole 5'-phosphate + adenosylcob(III)inamide-GDP = adenosylcob(III)alamin 5'-phosphate + GMP + H(+) [RHEA:23560]
  alpha-ribazole + adenosylcob(III)inamide-GDP = adenosylcob(III)alamin + GMP + H(+) [RHEA:16049]

Not placed at a step:
Other members. Genes: Caur_2566 (A9WIP5), Caur_2567 (A9WIP6), Caur_2568 (A9WIP7), Caur_2570 (A9WIP9), cobD (Caur_2573, A9WIQ2), cbiN (Caur_2576, A9WIQ5), cbiM (Caur_2577, A9WIQ6)
